# Histidine metabolism - Candidatus Planktophila versatilis
KEGG pathway pvs00340
Organism: Candidatus Planktophila versatilis (Prokaryotes > Bacteria > Actinomycetota > Planktophila)
Genes are placed on KEGG's reference pathway by orthology. The organism may not use every step.
Class: Metabolism > Amino acid metabolism

Histidine biosynthesis, PRPP => histidine (module M00026, complete in this genome)
1) 5-Phospho-alpha-D-ribose 1-diphosphate <=> 1-(5-Phospho-D-ribosyl)-ATP. 1-(5-Phospho-D-ribosyl)-ATP + Diphosphate <=> ATP + 5-Phospho-alpha-D-ribose 1-diphosphate (R01071, EC 2.4.2.17). Catalysed by ATP phosphoribosyltransferase: A1sIA79_03310.
2) 1-(5-Phospho-D-ribosyl)-ATP => Phosphoribosyl-AMP. 1-(5-Phospho-D-ribosyl)-ATP + H2O <=> Phosphoribosyl-AMP + Diphosphate (R04035, EC 3.6.1.31). Catalysed by phosphoribosyl-ATP pyrophosphohydrolase: A1sIA79_03315.
3) Phosphoribosyl-AMP => 5-(5-Phospho-D-ribosylaminoformimino)-1-(5-phosphoribosyl)-imidazole-4-carboxamide. Phosphoribosyl-AMP + H2O <=> 5-(5-Phospho-D-ribosylaminoformimino)-1-(5-phosphoribosyl)-imidazole-4-carboxamide (R04037, EC 3.5.4.19). Catalysed by phosphoribosyl-AMP cyclohydrolase: A1sIA79_02730.
4) 5-(5-Phospho-D-ribosylaminoformimino)-1-(5-phosphoribosyl)-imidazole-4-carboxamide <=> N-(5'-Phospho-D-1'-ribulosylformimino)-5-amino-1-(5''-phospho-D-ribosyl)-4-imidazolecarboxamide (R04640, EC 5.3.1.16). Catalysed by phosphoribosyl isomerase A: A1sIA79_02720.
5) N-(5'-Phospho-D-1'-ribulosylformimino)-5-amino-1-(5''-phospho-D-ribosyl)-4-imidazolecarboxamide => D-erythro-1-(Imidazol-4-yl)glycerol 3-phosphate. N-(5'-Phospho-D-1'-ribulosylformimino)-5-amino-1-(5''-phospho-D-ribosyl)-4-imidazolecarboxamide + L-Glutamine <=> D-erythro-1-(Imidazol-4-yl)glycerol 3-phosphate + 1-(5'-Phosphoribosyl)-5-amino-4-imidazolecarboxamide + L-Glutamate (R04558, EC 4.3.2.10). Catalysed by imidazole glycerol-phosphate synthase subunit HisF: A1sIA79_02725; imidazole glycerol-phosphate synthase subunit HisH: A1sIA79_02715.
6) D-erythro-1-(Imidazol-4-yl)glycerol 3-phosphate => 3-(Imidazol-4-yl)-2-oxopropyl phosphate. D-erythro-1-(Imidazol-4-yl)glycerol 3-phosphate <=> 3-(Imidazol-4-yl)-2-oxopropyl phosphate + H2O (R03457, EC 4.2.1.19). Catalysed by imidazoleglycerol-phosphate dehydratase: A1sIA79_02710.
7) 3-(Imidazol-4-yl)-2-oxopropyl phosphate <=> L-Histidinol phosphate. L-Histidinol phosphate + 2-Oxoglutarate <=> 3-(Imidazol-4-yl)-2-oxopropyl phosphate + L-Glutamate (R03243, EC 2.6.1.9). Catalysed by histidinol-phosphate aminotransferase: A1sIA79_02705.
8) L-Histidinol phosphate => L-Histidinol. L-Histidinol phosphate + H2O <=> L-Histidinol + Orthophosphate (R03013, EC 3.1.3.15). Catalysed by histidinol-phosphatase: A1sIA79_00875.
9) L-Histidinol => L-Histidinal. L-Histidinol + NAD+ <=> L-Histidinal + NADH + H+ (R03012, EC 1.1.1.23). Catalysed by histidinol dehydrogenase: A1sIA79_02700.
10) L-Histidinal => L-Histidine. L-Histidinal + H2O + NAD+ <=> L-Histidine + NADH + H+ (R01163, EC 1.1.1.23). Catalysed by histidinol dehydrogenase: A1sIA79_02700.

Further reactions
* Imidazole-4-acetaldehyde => Imidazole-4-acetate. Imidazole-4-acetaldehyde + NAD+ + H2O <=> Imidazole-4-acetate + NADH + H+ (R04065, EC 1.2.1.3). Catalysed by aldehyde dehydrogenase (NAD+): A1sIA79_05095.

Modules complete in this genome
* Histidine biosynthesis, PRPP => histidine (M00026)
